L-threonine biosynthesis in Parazoarcus communis SWub3 = DSM 12120

Class: Amino-acid biosynthesis. Proteins placed by automatic annotation (unreviewed entries).

Sub-pathway: L-threonine from L-aspartate
Step 1 of 5: aspartate kinase (EC 2.7.2.4). Genes: DNK49_23205 (A0A323UQ89), DNK49_10355 (A0A323UVR6)
  L-aspartate + ATP = 4-phospho-L-aspartate + ADP [RHEA:23776]
Step 2 of 5: aspartate-semialdehyde dehydrogenase (EC 1.2.1.11). Genes: asd (DNK49_10870, A0A323UW83)
  L-aspartate 4-semialdehyde + phosphate + NADP(+) = 4-phospho-L-aspartate + NADPH + H(+) [RHEA:24284]
Step 4 of 5: homoserine kinase (EC 2.7.1.39). Genes: thrB (DNK49_01315, A0A323V0F5)
  L-homoserine + ATP = O-phospho-L-homoserine + ADP + H(+) [RHEA:13985]

Not placed at a step:
Other members. Genes: DNK49_18635 (A0A323URP7)
